L-glutamate biosynthesis via GLT pathway in Massariosphaeria phaeospora

Class: Amino-acid biosynthesis. Proteins placed by automatic annotation (unreviewed entries).

Sub-pathway: L-glutamate from 2-oxoglutarate and L-glutamine (NAD(+) route)
Step 1 of 1: glutamate synthase (NADH) (EC 1.4.1.14). Genes: BDV95DRAFT_479042 (A0A7C8MKB6)
  2 L-glutamate + NAD(+) = L-glutamine + 2-oxoglutarate + NADH + H(+) [RHEA:13753]
